Carbohydrate-active enzymes of one genome, by CAZy family (locus or protein name [GenBank protein]).
Glycoside Hydrolases (GH) in 11 proteins; GlycosylTransferases (GT) in 20 proteins; Carbohydrate Esterases (CE) in 2 proteins; Carbohydrate-Binding Modules (CBM) in 2 proteins

GH2
  K9E74_01160 [UAS78808.1]
GH13
  K9E74_00485 [UAS79552.1]
GH20
  K9E74_00705 [UAS78740.1]
GH23
  K9E74_10760 [UAS78428.1]
GH32
  K9E74_03945 [UAS79231.1]
GH33
  K9E74_08875 [UAS79611.1]
GH35
  K9E74_00600 [UAS78722.1]
GH73
  K9E74_02595 [UAS79031.1]
  K9E74_01395 [UAS78842.1]
GH101
  K9E74_00575 [UAS78719.1]
GHnc
  K9E74_01615 [UAS78876.1]
GT2
  K9E74_01440 [UAS78849.1]
  K9E74_00725 (PgaC) [UAS78743.1]
  K9E74_01450 [UAS78851.1]
  K9E74_08625 [UAS78105.1]
  K9E74_09900 [UAS78299.1]
GT4
  K9E74_02180 [UAS78961.1]
  K9E74_08595 [UAS78099.1]
  K9E74_08610 [UAS78102.1]
  K9E74_09750 (GtfA) [UAS78278.1]
  K9E74_00925 (GtfA) [UAS78773.1]
  K9E74_06590 (BshA) [UAS77790.1]
GT8
  K9E74_09745 (fragment) [UAS78277.1]
  K9E74_09740 (fragment) [UAS78276.1]
GT26
  K9E74_10260 [UAS78352.1]
GT28
  K9E74_08830 [UAS78132.1]
  K9E74_06750 [UAS77820.1]
GT51
  K9E74_05225 [UAS79403.1]
  K9E74_04375 (SgtB) [UAS79294.1]
  K9E74_06630 [UAS77798.1]
GT119
  K9E74_03715 [UAS79198.1]
CE4
  K9E74_00715 (IcaB) [UAS78741.1]
CE9
  K9E74_00625 (NagA) [UAS78727.1]
CBM50+CBM50
  K9E74_10110 [UAS78330.1]
CBM50+CBM50+CBM50
  K9E74_11680 [UAS78543.1]

Name of this entry: Staphylococcus pseudintermedius HSP159.